Pathway: Amino sugar and nucleotide sugar metabolism - Natranaerofaba carboxydovora
KEGG pathway ncd00520
Organism: Natranaerofaba carboxydovora (Prokaryotes > Bacteria > Clostridia > Natranaerofaba)
Derived from the reference map by orthology, which does not show that the pathway is active here.
Class: Metabolism > Glycan biosynthesis and metabolism

## UDP-MurNAc biosynthesis, Fru-6P => UDP-MurNAc (module M00995, complete in this genome)
Step 1: D-Fructose 6-phosphate => D-Glucosamine 6-phosphate. L-Glutamine + D-Fructose 6-phosphate <=> L-Glutamate + D-Glucosamine 6-phosphate (R00768, EC 2.6.1.16). Catalysed by glutamine---fructose-6-phosphate transaminase (isomerizing): glmS (ACONDI_03064).
Step 2: D-Glucosamine 6-phosphate <=> alpha-D-Glucosamine 1-phosphate. alpha-D-Glucosamine 1-phosphate <=> D-Glucosamine 6-phosphate (R02060, EC 5.4.2.10). Catalysed by phosphoglucosamine mutase: glmM (ACONDI_03063).
Step 3: alpha-D-Glucosamine 1-phosphate => N-Acetyl-alpha-D-glucosamine 1-phosphate. Acetyl-CoA + alpha-D-Glucosamine 1-phosphate <=> CoA + N-Acetyl-alpha-D-glucosamine 1-phosphate (R05332, EC 2.3.1.157). Catalysed by bifunctional UDP-N-acetylglucosamine pyrophosphorylase / glucosamine-1-phosphate N-acetyltransferase: glmU (ACONDI_02888).
Step 4: N-Acetyl-alpha-D-glucosamine 1-phosphate => UDP-N-acetyl-alpha-D-glucosamine. UTP + N-Acetyl-alpha-D-glucosamine 1-phosphate <=> Diphosphate + UDP-N-acetyl-alpha-D-glucosamine (R00416, EC 2.7.7.23). Catalysed by bifunctional UDP-N-acetylglucosamine pyrophosphorylase / glucosamine-1-phosphate N-acetyltransferase: glmU.
Step 5: UDP-N-acetyl-alpha-D-glucosamine => UDP-N-acetyl-3-(1-carboxyvinyl)-D-glucosamine. Phosphoenolpyruvate + UDP-N-acetyl-alpha-D-glucosamine <=> UDP-N-acetyl-3-(1-carboxyvinyl)-D-glucosamine + Orthophosphate (R00660, EC 2.5.1.7). Catalysed by UDP-N-acetylglucosamine 1-carboxyvinyltransferase: murAA_1 (ACONDI_00813), murAA_2 (ACONDI_02711).
Step 6: UDP-N-acetyl-3-(1-carboxyvinyl)-D-glucosamine => UDP-N-acetylmuramate. UDP-N-acetylmuramate + NAD+ <=> UDP-N-acetyl-3-(1-carboxyvinyl)-D-glucosamine + NADH + H+ (R03191, EC 1.3.1.98). Catalysed by UDP-N-acetylmuramate dehydrogenase: murB (ACONDI_00812). Alternatively: UDP-N-acetylmuramate + NADP+ <=> UDP-N-acetyl-3-(1-carboxyvinyl)-D-glucosamine + NADPH + H+ (R03192, EC 1.3.1.98). Catalysed by UDP-N-acetylmuramate dehydrogenase: murB.

## UDP-GlcA/GalA biosynthesis, UDP-Glc => UDP-GlcA => UDP-GalA (module M00999, complete in this genome)
Step 1: UDP-glucose => UDP-glucuronate. UDP-glucose + H2O + 2 NAD+ <=> UDP-glucuronate + 2 NADH + 2 H+ (R00286, EC 1.1.1.22). Catalysed by UDPglucose 6-dehydrogenase: tuaD (ACONDI_02337).
Step 2: UDP-glucuronate <=> UDP-D-galacturonate (R01385, EC 5.1.3.6). Catalysed by UDP-glucuronate 4-epimerase: ACONDI_02335.

## UDP-Glc biosynthesis, Glc => UDP-Glc (module M00549, partly present)
Step 1: alpha-D-Glucose => alpha-D-Glucose 6-phosphate. ATP + alpha-D-Glucose <=> ADP + alpha-D-Glucose 6-phosphate (R01786, EC 2.7.1.2). Catalysed by glucokinase: nanK (ACONDI_02543).
Step 2: alpha-D-Glucose 6-phosphate <=> D-Glucose 1-phosphate. Reaction R00959. No gene is listed for this step.
Step 3: D-Glucose 1-phosphate <=> UDP-glucose. UTP + D-Glucose 1-phosphate <=> Diphosphate + UDP-glucose (R00289, EC 2.7.7.9). Catalysed by UTP--glucose-1-phosphate uridylyltransferase: gtaB_1 (ACONDI_02300), gtaB_2 (ACONDI_02334).

## Further reactions
* UDP-N-acetyl-alpha-D-glucosamine <=> UDP-N-acetyl-D-mannosamine (R00420, EC 5.1.3.14). Catalysed by UDP-N-acetylglucosamine 2-epimerase (non-hydrolysing): mnaA (ACONDI_02727).
* N-Acetyl-D-glucosamine 6-phosphate => D-Glucosamine 6-phosphate. N-Acetyl-D-glucosamine 6-phosphate + H2O <=> D-Glucosamine 6-phosphate + Acetate (R02059, EC 3.5.1.25). Catalysed by N-acetylglucosamine-6-phosphate deacetylase: nagA (ACONDI_02542).
* alpha-D-Glucose 6-phosphate <=> beta-D-Fructose 6-phosphate (R02740, EC 5.3.1.9). Catalysed by glucose-6-phosphate isomerase: pgi (ACONDI_02340).
* alpha-D-Glucose 6-phosphate <=> D-Fructose 6-phosphate (R13199, EC 5.3.1.9). Catalysed by glucose-6-phosphate isomerase: pgi.

## Modules complete in this genome
* UDP-GlcNAc biosynthesis, prokaryotes, Fru-6P => UDP-GlcNAc (M00909)
* UDP-MurNAc biosynthesis, Fru-6P => UDP-MurNAc (M00995)
* UDP-GlcA/GalA biosynthesis, UDP-Glc => UDP-GlcA => UDP-GalA (M00999)
